Organism: Solanum tuberosum
Source: MapMan bin assignment (Mercator4 v7, UniTato)

Genes assigned to this bin (5):
Soltu.DM.01G005570, Soltu.DM.04G030760, Soltu.DM.07G009190, Soltu.DM.11G018930, Soltu.DM.11G018940

MapMan bin: Multi-process regulation > ROP-GTPase regulatory system > RopGAP GTPase-activating activities > ROP-activating protein *(RenGAP)
Identifier: 27.5.2.2
Parent bin: Multi-process regulation > ROP-GTPase regulatory system > RopGAP GTPase-activating activities
